Aminoacyl-tRNA synthetases in Agromyces aureus AR33

Genome GCF_001660485.1 (Actinomycetota); 21 of 26 orthologous groups present.

- AlaS, Alanyl-tRNA synthetase (COG0013; EC 6.1.1.7): ATC03_RS09440 (WP_067876049.1, 885 aa), ATC03_RS11860 (WP_067877261.1, 465 aa)
  tRNA(Ala) + L-alanine + ATP = L-alanyl-tRNA(Ala) + AMP + diphosphate
- AsnS, Aspartyl/asparaginyl-tRNA synthetase (COG0017; EC 6.1.1.22): ATC03_RS01670 (WP_067872350.1, 452 aa)
  tRNA(Asn) + L-asparagine + ATP = L-asparaginyl-tRNA(Asn) + AMP + diphosphate + H(+)
- ArgS, Arginyl-tRNA synthetase (COG0018; EC 6.1.1.19): ATC03_RS13640 (WP_067878125.1, 557 aa)
  tRNA(Arg) + L-arginine + ATP = L-arginyl-tRNA(Arg) + AMP + diphosphate
- CysS, Cysteinyl-tRNA synthetase (COG0215; EC 6.1.1.16): ATC03_RS06240 (WP_067874463.1, 469 aa)
  tRNA(Cys) + L-cysteine + ATP = L-cysteinyl-tRNA(Cys) + AMP + diphosphate
- GatA, Asp-tRNAAsn/Glu-tRNAGln amidotransferase A subunit or related amidase (COG0154; EC 6.3.5.7): ATC03_RS08650 (WP_067875648.1, 510 aa), ATC03_RS13720 (WP_067878163.1, 473 aa), ATC03_RS17010 (WP_067879703.1, 593 aa)
  L-glutamyl-tRNA(Gln) + L-glutamine + ATP + H2O = L-glutaminyl-tRNA(Gln) + L-glutamate + ADP + phosphate + H(+)
- GatB, Asp-tRNAAsn/Glu-tRNAGln amidotransferase B subunit (COG0064): ATC03_RS08655 (WP_067875651.1, 505 aa)
- GatC, Asp-tRNAAsn/Glu-tRNAGln amidotransferase C subunit (COG0721): ATC03_RS08645 (WP_067875645.1, 100 aa)
- GRS1, Glycyl-tRNA synthetase (COG0423; EC 6.1.1.14): ATC03_RS00635 (WP_067871851.1, 461 aa)
  tRNA(Gly) + glycine + ATP = glycyl-tRNA(Gly) + AMP + diphosphate
- HisS, Histidyl-tRNA synthetase (COG0124; EC 6.1.1.21): ATC03_RS06910 (WP_067881647.1, 430 aa)
  tRNA(His) + L-histidine + ATP = L-histidyl-tRNA(His) + AMP + diphosphate + H(+)
- IleS, Isoleucyl-tRNA synthetase (COG0060; EC 6.1.1.5): ATC03_RS09855 (WP_067876278.1, 1100 aa)
  tRNA(Ile) + L-isoleucine + ATP = L-isoleucyl-tRNA(Ile) + AMP + diphosphate
- LeuS, Leucyl-tRNA synthetase (COG0495; EC 6.1.1.4): ATC03_RS11415 (WP_067881980.1, 859 aa)
  tRNA(Leu) + L-leucine + ATP = L-leucyl-tRNA(Leu) + AMP + diphosphate
- LysU, Lysyl-tRNA synthetase (class II) (COG1190; EC 6.1.1.6): ATC03_RS15810 (WP_067879147.1, 508 aa)
  tRNA(Lys) + L-lysine + ATP = L-lysyl-tRNA(Lys) + AMP + diphosphate
- MetG, Methionyl-tRNA synthetase (COG0143; EC 6.1.1.10): ATC03_RS06735 (WP_067874704.1, 519 aa)
  tRNA(Met) + L-methionine + ATP = L-methionyl-tRNA(Met) + AMP + diphosphate
- PheS, Phenylalanyl-tRNA synthetase alpha subunit (COG0016; EC 6.1.1.20): ATC03_RS12525 (WP_067877550.1, 346 aa)
  tRNA(Phe) + L-phenylalanine + ATP = L-phenylalanyl-tRNA(Phe) + AMP + diphosphate + H(+)
- PheT, Phenylalanyl-tRNA synthetase beta subunit (COG0072; EC 6.1.1.20): ATC03_RS12520 (WP_067877547.1, 846 aa)
  tRNA(Phe) + L-phenylalanine + ATP = L-phenylalanyl-tRNA(Phe) + AMP + diphosphate + H(+)
- ProS, Prolyl-tRNA synthetase (COG0442; EC 6.1.1.15): ATC03_RS13315 (WP_067877959.1, 588 aa)
  tRNA(Pro) + L-proline + ATP = L-prolyl-tRNA(Pro) + AMP + diphosphate
- SerS, Seryl-tRNA synthetase (COG0172; EC 6.1.1.11): ATC03_RS01355 (WP_067872199.1, 422 aa)
  (1) tRNA(Ser) + L-serine + ATP = L-seryl-tRNA(Ser) + AMP + diphosphate + H(+). (2) tRNA(Sec) + L-serine + ATP = L-seryl-tRNA(Sec) + AMP + diphosphate + H(+)
- TrpS, Tryptophanyl-tRNA synthetase (COG0180; EC 6.1.1.2): ATC03_RS14460 (WP_067878547.1, 336 aa)
  tRNA(Trp) + L-tryptophan + ATP = L-tryptophyl-tRNA(Trp) + AMP + diphosphate + H(+)
- TyrS, Tyrosyl-tRNA synthetase (COG0162; EC 6.1.1.1): ATC03_RS12435 (WP_067877515.1, 433 aa)
  tRNA(Tyr) + L-tyrosine + ATP = L-tyrosyl-tRNA(Tyr) + AMP + diphosphate + H(+)
- ThrS, Threonyl-tRNA synthetase (COG0441; EC 6.1.1.3): ATC03_RS09335 (WP_227820287.1, 647 aa)
  tRNA(Thr) + L-threonine + ATP = L-threonyl-tRNA(Thr) + AMP + diphosphate + H(+)
- ValS, Valyl-tRNA synthetase (COG0525; EC 6.1.1.9): ATC03_RS09820 (WP_067876256.1, 860 aa)
  tRNA(Val) + L-valine + ATP = L-valyl-tRNA(Val) + AMP + diphosphate
Not found in this genome: AspS (COG0173), GlyS (COG0751), GlyQ (COG0752), LysS (COG1384), SepRS (COG2024)
